One subsystem of EMBL GEMs Mycobacterium gordonae DSM 44160, a genome-scale metabolic model of Mycobacterium gordonae DSM 44160: 49 reactions and 39 genes.
The model file names no subsystems; reactions are grouped by the subsystem or pathway that their identifiers have in BiGG, VMH, KEGG or MetaCyc, so a group may be only a fragment of its pathway.

1. Acetyl-CoA acyltransferase (hexadecanoyl-CoA), (r)
   3-Oxooctadecanoyl-CoA + CoA ⇌ Acetyl-CoA + Palmitoyl-CoA (n-C16:0CoA)  (cytosol)
   Genes: WP_065135127.1 or WP_065135146.1 or WP_069433345.1 or WP_069434472.1 or WP_069435190.1

2. Acetyl-CoA C-acetyltransferase, EC 2.3.1.9
   2 Acetyl-CoA ⇌ Acetoacetyl-CoA + CoA  (cytosol)
   Genes: WP_065131750.1 or WP_065135127.1 or WP_065135146.1 or WP_065136101.1 or WP_069433345.1 or WP_069434472.1 or WP_069435190.1

3. 3-hydroxyacyl-CoA dehydrogenase (acetoacetyl-CoA), EC 1.1.1.35
   Acetoacetyl-CoA + H+ + NADH ⇌ (S)-3-Hydroxybutanoyl-CoA + NAD+  (cytosol)
   Genes: WP_069434801.1

4. 3-hydroxyacyl-CoA dehydratase (3-hydroxybutanoyl-CoA), EC 4.2.1.55
   (S)-3-Hydroxybutanoyl-CoA ⇌ Crotonoyl-CoA + H2O  (cytosol)
   Genes: WP_065133314.1 or WP_065137221.1 or WP_065137331.1 or WP_069434603.1 or WP_069434986.1 or WP_069435420.1 or WP_069435478.1 or WP_082986823.1 or WP_085087588.1

5. Acyl-CoA dehydrogenase (butanoyl-CoA), EC 1.3.99.3
   Butanoyl-CoA + FAD ⇌ Crotonoyl-CoA + FADH2  (cytosol)
   Genes: WP_065131808.1 or WP_065135116.1 or WP_065135119.1 or WP_065137586.1 or WP_065137670.1 or WP_069433181.1 or WP_069434239.1 or WP_069435191.1 or WP_069435348.1

6. 3-hydroxyacyl-CoA dehydrogenase (acetoacetyl-CoA), EC 1.1.1.35
   (S)-3-Hydroxybutanoyl-CoA + NAD+ → Acetoacetyl-CoA + H+ + NADH  (cytosol)
   Genes: WP_065135139.1

7. 3-ketoacyl-CoA thiolase, EC 2.3.1.9
   Acetoacetyl-CoA + CoA → 2 Acetyl-CoA  (cytosol)
   Genes: WP_065135146.1 or WP_069434472.1 or WP_069435190.1 or WP_069435209.1

8. Acetyl-CoA C-acyltransferase (butanoyl-CoA) (r), EC 2.3.1.9
   Acetyl-CoA + Butanoyl-CoA ⇌ 3-Oxohexanoyl-CoA + CoA  (cytosol)
   Genes: WP_065135127.1 or WP_065135146.1 or WP_069433345.1 or WP_069434472.1 or WP_069435190.1

9. 3-hydroxyacyl-CoA dehydrogenase (3-oxohexanoyl-CoA), EC 1.1.1.35
   3-Oxohexanoyl-CoA + H+ + NADH ⇌ (S)-3-Hydroxyhexanoyl-CoA + NAD+  (cytosol)
   Genes: WP_069434801.1

10. 3-hydroxyacyl-CoA dehydratase (3-hydroxyhexanoyl-CoA), EC 4.2.1.74
   (S)-3-Hydroxyhexanoyl-CoA ⇌ H2O + Trans-Hex-2-enoyl-CoA  (cytosol)
   Genes: WP_065133314.1 or WP_065137221.1 or WP_065137331.1 or WP_069433302.1 or WP_069434603.1 or WP_069434986.1 or WP_069435420.1 or WP_069435478.1 or WP_082986823.1 or WP_085087588.1

11. Acyl-CoA dehydrogenase (hexanoyl-CoA), EC 1.3.99.3
   FAD + Hexanoyl-CoA (n-C6:0CoA) ⇌ FADH2 + Trans-Hex-2-enoyl-CoA  (cytosol)
   Genes: WP_065131808.1 or WP_065135116.1 or WP_065135119.1 or WP_065137586.1 or WP_065137670.1 or WP_069433181.1 or WP_069434239.1 or WP_069435191.1 or WP_069435348.1

12. 3-hydroxyacyl-CoA dehydrogenase (3-oxohexanoyl-CoA), EC 1.1.1.35
   (S)-3-Hydroxyhexanoyl-CoA + NAD+ → 3-Oxohexanoyl-CoA + H+ + NADH  (cytosol)
   Genes: WP_065135139.1

13. Acetyl-CoA C-acyltransferase (hexanoyl-CoA) (r), EC 2.3.1.9
   Acetyl-CoA + Hexanoyl-CoA (n-C6:0CoA) ⇌ 3-Oxooctanoyl-CoA + CoA  (cytosol)
   Genes: WP_065135127.1 or WP_065135146.1 or WP_069433345.1 or WP_069434472.1 or WP_069435190.1

14. 3-hydroxyacyl-CoA dehydrogenase (3-oxooctanoyl-CoA), EC 1.1.1.35
   3-Oxooctanoyl-CoA + H+ + NADH ⇌ (S)-3-Hydroxyoctanoyl-CoA + NAD+  (cytosol)
   Genes: WP_069434801.1

15. 3-hydroxyacyl-CoA dehydratase (3-hydroxyoctanoyl-CoA), EC 4.2.1.74
   (S)-3-Hydroxyoctanoyl-CoA ⇌ H2O + Trans-Oct-2-enoyl-CoA  (cytosol)
   Genes: WP_065133314.1 or WP_065137221.1 or WP_065137331.1 or WP_069433302.1 or WP_069434603.1 or WP_069434986.1 or WP_069435420.1 or WP_069435478.1 or WP_082986823.1 or WP_085087588.1

16. Acyl-CoA dehydrogenase (octanoyl-CoA), EC 1.3.99.3
   FAD + Octanoyl-CoA (n-C8:0CoA) ⇌ FADH2 + Trans-Oct-2-enoyl-CoA  (cytosol)
   Genes: WP_065131808.1 or WP_065135116.1 or WP_065135119.1 or WP_065137670.1 or WP_069433181.1 or WP_069434239.1 or WP_069435191.1 or WP_069435348.1

17. 3-hydroxyacyl-CoA dehydrogenase (3-oxooctanoyl-CoA), EC 1.1.1.35
   (S)-3-Hydroxyoctanoyl-CoA + NAD+ → 3-Oxooctanoyl-CoA + H+ + NADH  (cytosol)
   Genes: WP_065135139.1

18. Acetyl-CoA C-acyltransferase (octanoyl-CoA) (r), EC 2.3.1.9
   Acetyl-CoA + Octanoyl-CoA (n-C8:0CoA) ⇌ 3-Oxodecanoyl-CoA + CoA  (cytosol)
   Genes: WP_065135127.1 or WP_065135146.1 or WP_069433345.1 or WP_069434472.1 or WP_069435190.1

19. 3-hydroxyacyl-CoA dehydrogenase (3-oxodecanoyl-CoA), EC 1.1.1.35
   3-Oxodecanoyl-CoA + H+ + NADH ⇌ (S)-3-Hydroxydecanoyl-CoA + NAD+  (cytosol)
   Genes: WP_069434801.1

20. 3-hydroxyacyl-CoA dehydratase (3-hydroxydecanoyl-CoA), EC 4.2.1.74
   (S)-3-Hydroxydecanoyl-CoA ⇌ Trans-Dec-2-enoyl-CoA + H2O  (cytosol)
   Genes: WP_065133314.1 or WP_065137221.1 or WP_065137331.1 or WP_069433302.1 or WP_069434603.1 or WP_069434986.1 or WP_069435420.1 or WP_069435478.1 or WP_082986823.1 or WP_085087588.1

21. Acyl-CoA dehydrogenase (decanoyl-CoA), EC 1.3.99.3
   Decanoyl-CoA (n-C10:0CoA) + FAD ⇌ Trans-Dec-2-enoyl-CoA + FADH2  (cytosol)
   Genes: WP_065131808.1 or WP_065135116.1 or WP_065135119.1 or WP_065137670.1 or WP_069433181.1 or WP_069434239.1 or WP_069435191.1 or WP_069435348.1

22. 3-hydroxyacyl-CoA dehydrogenase (3-oxodecanoyl-CoA), EC 1.1.1.35
   (S)-3-Hydroxydecanoyl-CoA + NAD+ → 3-Oxodecanoyl-CoA + H+ + NADH  (cytosol)
   Genes: WP_065135139.1

23. Acetyl-CoA C-acyltransferase (dodecanoyl-CoA) (r), EC 2.3.1.9
   Acetyl-CoA + Dodecanoyl-CoA (n-C12:0CoA) ⇌ 3-Oxotetradecanoyl-CoA + CoA  (cytosol)
   Genes: WP_065135127.1 or WP_065135146.1 or WP_069433345.1 or WP_069434472.1 or WP_069435190.1

24. 3-hydroxyacyl-CoA dehydrogenase (3-oxotetradecanoyl-CoA), EC 1.1.1.35
   3-Oxotetradecanoyl-CoA + H+ + NADH ⇌ (S)-3-Hydroxytetradecanoyl-CoA + NAD+  (cytosol)
   Genes: WP_069434801.1

25. 3-hydroxyacyl-CoA dehydratase (3-hydroxytetradecanoyl-CoA), EC 4.2.1.74
   (S)-3-Hydroxytetradecanoyl-CoA ⇌ H2O + Trans-Tetradec-2-enoyl-CoA  (cytosol)
   Genes: WP_065133314.1 or WP_065137221.1 or WP_065137331.1 or WP_069433302.1 or WP_069434603.1 or WP_069434986.1 or WP_069435420.1 or WP_069435478.1 or WP_082986823.1 or WP_085087588.1

26. Acyl-CoA dehydrogenase (tetradecanoyl-CoA), EC 1.3.99.3
   FAD + Tetradecanoyl-CoA (n-C14:0CoA) ⇌ FADH2 + Trans-Tetradec-2-enoyl-CoA  (cytosol)
   Genes: WP_065131808.1 or WP_065135116.1 or WP_065135119.1 or WP_065137670.1 or WP_069433181.1 or WP_069434239.1 or WP_069435191.1 or WP_069435348.1

27. 3-cis-2-trans-enoyl-CoA isomerase, EC 5.3.3.8
   Tetradecenoyl-CoA (n-C14:1CoA) ⇌ Trans-Tetradec-2-enoyl-CoA  (cytosol)
   Genes: WP_065133314.1 or WP_069434603.1 or WP_069434986.1 or WP_069435420.1 or WP_069435478.1 or WP_082986823.1 or WP_085087588.1

28. 3-hydroxyacyl-CoA dehydrogenase (3-oxotetradecanoyl-CoA), EC 1.1.1.35
   (S)-3-Hydroxytetradecanoyl-CoA + NAD+ → 3-Oxotetradecanoyl-CoA + H+ + NADH  (cytosol)
   Genes: WP_065135139.1

29. Acetyl-CoA C-acyltransferase (tetradecanoyl-CoA) (r), EC 2.3.1.9
   Acetyl-CoA + Tetradecanoyl-CoA (n-C14:0CoA) ⇌ 3-Oxohexadecanoyl-CoA + CoA  (cytosol)
   Genes: WP_065135127.1 or WP_065135146.1 or WP_069433345.1 or WP_069434472.1 or WP_069435190.1

30. 3-hydroxyacyl-CoA dehydrogenase (3-oxohexadecanoyl-CoA), EC 1.1.1.35
   3-Oxohexadecanoyl-CoA + H+ + NADH ⇌ (S)-3-Hydroxyhexadecanoyl-CoA + NAD+  (cytosol)
   Genes: WP_069434801.1

31. 3-hydroxyacyl-CoA dehydratase (3-hydroxyhexadecanoyl-CoA), EC 4.2.1.74
   (S)-3-Hydroxyhexadecanoyl-CoA ⇌ H2O + Trans-Hexadec-2-enoyl-CoA  (cytosol)
   Genes: WP_065133314.1 or WP_065137221.1 or WP_065137331.1 or WP_069433302.1 or WP_069434603.1 or WP_069434986.1 or WP_069435420.1 or WP_069435478.1 or WP_082986823.1 or WP_085087588.1

32. Acyl-CoA dehydrogenase (hexadecanoyl-CoA), EC 1.3.99.3
   FAD + Palmitoyl-CoA (n-C16:0CoA) ⇌ FADH2 + Trans-Hexadec-2-enoyl-CoA  (cytosol)
   Genes: WP_065131808.1 or WP_065135116.1 or WP_065135119.1 or WP_065137670.1 or WP_069433181.1 or WP_069434239.1 or WP_069435191.1 or WP_069435348.1

33. 3-cis-2-trans-enoyl-CoA isomerase, EC 5.3.3.8
   Hexadecenoyl-CoA (n-C16:1CoA) ⇌ Trans-Hexadec-2-enoyl-CoA  (cytosol)
   Genes: WP_065133314.1 or WP_069434603.1 or WP_069434986.1 or WP_069435420.1 or WP_069435478.1 or WP_082986823.1 or WP_085087588.1

34. 3-hydroxyacyl-CoA dehydrogenase (3-oxohexadecanoyl-CoA), EC 1.1.1.35
   (S)-3-Hydroxyhexadecanoyl-CoA + NAD+ → 3-Oxohexadecanoyl-CoA + H+ + NADH  (cytosol)
   Genes: WP_065135139.1

35. Acetyl-CoA carboxylase, EC 6.4.1.2
   Acetyl-CoA + ATP + Bicarbonate → ADP + H+ + Malonyl-CoA + Phosphate  (cytosol)
   Genes: (WP_065133671.1 and WP_065133672.1) or (WP_065133672.1 and WP_069435082.1)

36. Malonyl-CoA-ACP transacylase, EC 2.3.1.86
   Acyl carrier protein + Malonyl-CoA ⇌ CoA + Malonyl-[acyl-carrier protein]  (cytosol)
   Genes: WP_065137626.1 or WP_069434205.1

37. Beta-ketoacyl-ACP synthase, EC 2.3.1.86
   Acetyl-ACP + H+ + Malonyl-[acyl-carrier protein] → Acyl carrier protein + Acetoacetyl-ACP + CO2  (cytosol)
   Genes: WP_065132866.1 or WP_065133446.1 or WP_065137492.1

38. Acetyl-CoA ACP transacylase, EC 2.3.1.86
   Acyl carrier protein + Acetyl-CoA ⇌ Acetyl-ACP + CoA  (cytosol)
   Genes: WP_065132274.1 or WP_065132866.1 or WP_065133446.1 or WP_065137492.1

39. Beta-ketoacyl-ACP synthase (2), EC 2.3.1.180
   Acetyl-CoA + H+ + Malonyl-[acyl-carrier protein] → Acetoacetyl-ACP + CO2 + CoA  (cytosol)
   Genes: WP_065132274.1 or WP_065132866.1 or WP_065133446.1 or WP_065136045.1 or WP_065137492.1

40. Malonyl-ACP decarboxylase, EC 4.1.1.87
   H+ + Malonyl-[acyl-carrier protein] → Acetyl-ACP + CO2  (cytosol)
   Genes: WP_065132866.1 or WP_065137492.1

41. Acyl-CoA dehydrogenase (dodecanoyl-CoA), EC 1.3.99.3
   Dodecanoyl-CoA (n-C12:0CoA) + FAD → Trans-Dodec-2-enoyl-CoA + FADH2  (cytosol)
   Genes: WP_065131808.1 or WP_065135116.1 or WP_065135119.1 or WP_065137670.1 or WP_069433181.1 or WP_069434239.1 or WP_069435191.1 or WP_069435348.1

42. 3-hydroxyacyl-CoA dehydratase (3-hydroxydodecanoyl-CoA), EC 4.2.1.74
   (S)-3-Hydroxydodecanoyl-CoA ⇌ Trans-Dodec-2-enoyl-CoA + H2O  (cytosol)
   Genes: WP_065133314.1 or WP_065137221.1 or WP_069434603.1 or WP_069434986.1 or WP_069435420.1 or WP_069435478.1 or WP_082986823.1 or WP_085087588.1

43. Acyl-CoA dehydrogenase (octadecanoyl-CoA)
   FAD + Stearoyl-CoA (n-C18:0CoA) ⇌ FADH2 + Trans-Octadec-2-enoyl-CoA  (cytosol)
   Genes: WP_065131808.1 or WP_065135116.1 or WP_065135119.1 or WP_065137670.1 or WP_069433181.1 or WP_069434239.1 or WP_069435191.1 or WP_069435348.1

44. 3-cis-2-trans-enoyl-CoA isomerase, EC 5.3.3.8
   Octadecenoyl-CoA (n-C18:1CoA) ⇌ Trans-Octadec-2-enoyl-CoA  (cytosol)
   Genes: WP_065133314.1 or WP_069434603.1 or WP_069434986.1 or WP_069435420.1 or WP_069435478.1 or WP_082986823.1 or WP_085087588.1

45. 3-hydroxyacyl-CoA dehydratase (3-hydroxyoctadecanoyl-CoA), EC 4.2.1.134
   (S)-3-Hydroxyoctadecanoyl-CoA ⇌ H2O + Trans-Octadec-2-enoyl-CoA  (cytosol)
   Genes: WP_065133314.1 or WP_069434603.1 or WP_069434986.1 or WP_069435420.1 or WP_069435478.1 or WP_082986823.1 or WP_085087588.1

46. 3-hydroxyacyl-CoA dehydrogenase (3-oxooctadecanoyl-CoA), peroxisomal, EC 1.1.1.35
   3-Oxooctadecanoyl-CoA + H+ + NADH ⇌ (S)-3-Hydroxyoctadecanoyl-CoA + NAD+  (cytosol)
   Genes: WP_069434801.1

47. Acetyl-CoA C-acyltransferase (decanoyl-CoA) (r), EC 2.3.1.9
   3-Oxododecanoyl-CoA + CoA → Acetyl-CoA + Decanoyl-CoA (n-C10:0CoA)  (cytosol)
   Genes: WP_065135127.1 or WP_065135146.1 or WP_069433345.1 or WP_069434472.1 or WP_069435190.1

48. 3-hydroxyacyl-CoA dehydrogenase (3-oxododecanoyl-CoA), EC 1.1.1.35
   3-Oxododecanoyl-CoA + H+ + NADH ⇌ (S)-3-Hydroxydodecanoyl-CoA + NAD+  (cytosol)
   Genes: WP_069434801.1

49. 3-hydroxyacyl-CoA dehydrogenase (3-oxododecanoyl-CoA), EC 1.1.1.35
   (S)-3-Hydroxydodecanoyl-CoA + NAD+ → 3-Oxododecanoyl-CoA + H+ + NADH  (cytosol)
   Genes: WP_065135139.1

Genes: WP_065131750.1, WP_065135127.1, WP_065135146.1, WP_065136101.1, WP_069433345.1, WP_069434472.1, WP_069435190.1, WP_065133671.1, WP_065133672.1, WP_069435082.1, WP_065131808.1, WP_065135116.1, WP_065135119.1, WP_065137586.1, WP_065137670.1, WP_069433181.1, WP_069434239.1, WP_069435191.1, WP_069435348.1, WP_065132274.1, WP_065132866.1, WP_065133446.1, WP_065137492.1, WP_065133314.1, WP_069434603.1, WP_069434986.1, WP_069435420.1, WP_069435478.1, WP_082986823.1, WP_085087588.1, WP_065137221.1, WP_065137331.1, WP_069433302.1, WP_069434801.1, WP_065135139.1, WP_065136045.1, WP_069435209.1, WP_065137626.1, WP_069434205.1

Subsystem: Membrane Lipid Metabolism